Organism: Humulus lupulus
Source: HopCyc enzyme list, placed on PMN pathways by enzyme name (computationally predicted pathway/genome database)

Steps:
1. NAD(P)H + 2-oxoglutarate + ammonium + H+ <=> NAD(P)+ + H2O + L-glutamate (EC 1.4.1.3)
   enzyme: glutamate dehydrogenase, encoded by 001293F.G16, 006475F.G14, 000238F.G19, 000433F.G24, 008175F.G5, 000468F.G17, 000241F.G71, 009567F.G3

Genes (8): 001293F.G16, 006475F.G14, 000238F.G19, 000433F.G24, 008175F.G5, 000468F.G17, 000241F.G71, 009567F.G3

Pathway name: L-glutamate biosynthesis II

Identifier: GLUTAMATE-SYN2-PWY
Pathway class: L-glutamate Biosynthesis
Evidence in the reference record: computational

Summary (from the reference record of this pathway):
Summary from MetaCyc: Glutamate is biosynthesized in the mitochondrion from the tricarboxylic acid (TCA) cycle intermediate α-ketoglutarate. As shown in this pathway, glutamate dehydrogenase NAD(P)+ produces glutamate by reductive amination of α-ketoglutarate with ammonia. Glutamate is a precursor of proline, ornithine, arginine and glutamine. Other reactions of glutamate biosynthesis are also found. In bacteria, glutamate dehydrogenase and glutamate synthase are both involved in ammonia assimilation. Glutamate synthase (NADPH) (see pathway glutamate biosynthesis I) is widespread in bacteria and is utilized at low concentrations of ammonia. Glutamate dehydrogenase (NADP+) (see pathway glutamate biosynthesis III) does not appear to operate when ammonia is scarce. In fungi and plants, glutamate synthase (NADH) is also involved in ammonia assimilation (see pathway glutamate biosynthesis IV). Plants and cyanobacteria [PMID 10898944] can use a ferredoxin-dependent glutamate synthase (see pathway glutamate biosynthesis V).
